Pathway: Pyrimidine metabolism - Calothrix sp. NIES-2098
KEGG pathway caln00240
Organism: Calothrix sp. NIES-2098 (Prokaryotes > Bacteria > Cyanobacteriota > Calothrix)
The steps and any description are KEGG's general ones. This genome's genes are matched to them by orthology.
Class: Metabolism > Nucleotide metabolism

Pyrimidine ribonucleotide biosynthesis, UMP => UDP/UTP,CDP/CTP (module M00052, complete in this genome)
1. UMP <=> UDP. ATP + UMP <=> ADP + UDP (R00158, EC 2.7.4.22). Catalysed by uridylate kinase: pyrH (NIES2098_54470).
2. UDP <=> UTP. ATP + UDP <=> ADP + UTP (R00156, EC 2.7.4.6). Catalysed by nucleoside-diphosphate kinase: NIES2098_56450.
3. UTP => CTP. ATP + UTP + Ammonia <=> ADP + Orthophosphate + CTP (R00571, EC 6.3.4.2). Catalysed by CTP synthase: NIES2098_67720. Alternatively: ATP + UTP + L-Glutamine + H2O <=> ADP + Orthophosphate + CTP + L-Glutamate (R00573, EC 6.3.4.2). Catalysed by CTP synthase: NIES2098_67720.
4. CTP <=> CDP. ATP + CDP <=> ADP + CTP (R00570, EC 2.7.4.6). Catalysed by nucleoside-diphosphate kinase: NIES2098_56450.

De novo pyrimidine biosynthesis, glutamine (+ PRPP) => UMP (module M00051, partly present)
1. L-Glutamine => Carbamoyl phosphate. 2 ATP + L-Glutamine + HCO3- + H2O <=> 2 ADP + Orthophosphate + L-Glutamate + Carbamoyl phosphate (R00575, EC 6.3.5.5). Catalysed by carbamoyl-phosphate synthase large subunit: carB (NIES2098_28680), NIES2098_02370; carbamoyl-phosphate synthase small subunit: NIES2098_18460.
2. Carbamoyl phosphate => N-Carbamoyl-L-aspartate. Carbamoyl phosphate + L-Aspartate <=> Orthophosphate + N-Carbamoyl-L-aspartate (R01397, EC 2.1.3.2). Catalysed by aspartate carbamoyltransferase catalytic subunit: pyrB (NIES2098_29670).
3. N-Carbamoyl-L-aspartate <=> (S)-Dihydroorotate. (S)-Dihydroorotate + H2O <=> N-Carbamoyl-L-aspartate (R01993, EC 3.5.2.3). Catalysed by dihydroorotase: NIES2098_26610, NIES2098_69200, NIES2098_72590, NIES2098_13020.
4. (S)-Dihydroorotate <=> Orotate. (S)-Dihydroorotate + Fumarate <=> Orotate + Succinate (R01867, EC 1.3.98.1). Catalysed by dihydroorotate dehydrogenase (fumarate): NIES2098_53340. Alternatively: (S)-Dihydroorotate + Quinone <=> Orotate + Hydroquinone (R01868, EC 1.3.5.2). Catalysed by dihydroorotate dehydrogenase: NIES2098_51040.
5. Orotate + 5-Phospho-alpha-D-ribose 1-diphosphate <=> Orotidine 5'-phosphate. Orotidine 5'-phosphate + Diphosphate <=> Orotate + 5-Phospho-alpha-D-ribose 1-diphosphate (R01870, EC 2.4.2.10). Catalysed by orotate phosphoribosyltransferase: pyrE_1 (NIES2098_33050), NIES2098_67500; uridine monophosphate synthetase: NIES2098_10490.
6. Orotidine 5'-phosphate => UMP. Orotidine 5'-phosphate <=> UMP + CO2 (R00965, EC 4.1.1.23). Catalysed by orotidine-5'-phosphate decarboxylase: NIES2098_38650; uridine monophosphate synthetase: NIES2098_10490.

Pyrimidine deoxyribonucleotide biosynthesis, UDP => dTTP (module M00938, partly present)
1. UDP => dUDP. Reaction R02018. No gene is listed for this step.
2. dUDP <=> dUTP. ATP + dUDP <=> ADP + dUTP (R02331, EC 2.7.4.6). Catalysed by nucleoside-diphosphate kinase: NIES2098_56450.
3. dUTP => dUMP. Reaction R02100. No gene is listed for this step.
4. dUMP => dTMP. 5,10-Methylenetetrahydrofolate + dUMP + NADPH + H+ <=> Tetrahydrofolate + dTMP + NADP+ (R06613, EC 2.1.1.148). Catalysed by thymidylate synthase (FAD): NIES2098_39810.
5. dTMP => dTDP. ATP + dTMP <=> ADP + dTDP (R02094, EC 2.7.4.9). Catalysed by dTMP kinase: NIES2098_71390.
6. dTDP <=> dTTP. ATP + dTDP <=> ADP + dTTP (R02093, EC 2.7.4.6). Catalysed by nucleoside-diphosphate kinase: NIES2098_56450.

Further reactions
  3-Oxopropanoate => 3-Hydroxypropanoate. 3-Hydroxypropanoate + NADP+ <=> 3-Oxopropanoate + NADPH + H+ (R09289, EC 1.1.1.-). Catalysed by 3-hydroxy acid dehydrogenase / malonic semialdehyde reductase: NIES2098_18190.
  Uracil => UMP. UMP + Diphosphate <=> Uracil + 5-Phospho-alpha-D-ribose 1-diphosphate (R00966, EC 2.4.2.9). Catalysed by uracil phosphoribosyltransferase: NIES2098_17910, NIES2098_41660; pyrimidine operon attenuation protein / uracil phosphoribosyltransferase: NIES2098_05490.
  UMP => Uridine. UMP + H2O <=> Uridine + Orthophosphate (R00963, EC 3.1.3.5). Catalysed by 5'/3'-nucleotidase: NIES2098_50920, NIES2098_63720.
  Uridine <=> Uracil. Uridine + Orthophosphate <=> Uracil + alpha-D-Ribose 1-phosphate (R01876, EC 2.4.2.3). Catalysed by uridine phosphorylase: NIES2098_22950.
  dUMP => dUDP. ATP + dUMP <=> ADP + dUDP (R02098, EC 2.7.4.9). Catalysed by dTMP kinase: NIES2098_71390.
  dUMP => Deoxyuridine. dUMP + H2O <=> Deoxyuridine + Orthophosphate (R02102, EC 3.1.3.5). Catalysed by 5'/3'-nucleotidase: NIES2098_50920, NIES2098_63720.
  Deoxyuridine <=> Uracil. Deoxyuridine + Orthophosphate <=> Uracil + 2-Deoxy-D-ribose 1-phosphate (R02484, EC 2.4.2.3). Catalysed by uridine phosphorylase: NIES2098_22950.
  dTMP => Thymidine. dTMP + H2O <=> Thymidine + Orthophosphate (R01569, EC 3.1.3.5). Catalysed by 5'/3'-nucleotidase: NIES2098_50920, NIES2098_63720.
  dTTP => dTMP. dTTP + H2O <=> dTMP + Diphosphate (R11323, EC 3.6.1.-). Catalysed by nucleoside triphosphate pyrophosphatase: NIES2098_60230.
  UTP => UMP. UTP + H2O <=> UMP + Diphosphate (R00662, EC 3.6.1.-). Catalysed by nucleoside triphosphate pyrophosphatase: NIES2098_60230.
  UTP => dUTP. dUTP + Thioredoxin disulfide + H2O <=> UTP + Thioredoxin (R02023, EC 1.17.4.2). Catalysed by ribonucleotide reductase, class II: nrdJ (NIES2098_59300).
  CTP => CMP. CTP + H2O <=> CMP + Diphosphate (R00515, EC 3.6.1.-). Catalysed by nucleoside triphosphate pyrophosphatase: NIES2098_60230.
  Cytosine => Uracil. Cytosine + H2O <=> Uracil + Ammonia (R00974, EC 3.5.4.1). Catalysed by cytosine/creatinine deaminase: NIES2098_51750.
  CMP => Cytidine. CMP + H2O <=> Cytidine + Orthophosphate (R00511, EC 3.1.3.5). Catalysed by 5'/3'-nucleotidase: NIES2098_50920, NIES2098_63720.
  CMP <=> CDP. ATP + CMP <=> ADP + CDP (R00512, EC 2.7.4.25). Catalysed by pantoate ligase / CMP/dCMP kinase: NIES2098_02000.
  dCDP <=> dCTP. ATP + dCDP <=> ADP + dCTP (R02326, EC 2.7.4.6). Catalysed by nucleoside-diphosphate kinase: NIES2098_56450.
  dCMP => Deoxycytidine. dCMP + H2O <=> Deoxycytidine + Orthophosphate (R01664, EC 3.1.3.5). Catalysed by 5'/3'-nucleotidase: NIES2098_50920, NIES2098_63720.
  dCMP <=> dCDP. ATP + dCMP <=> ADP + dCDP (R01665, EC 2.7.4.25). Catalysed by pantoate ligase / CMP/dCMP kinase: NIES2098_02000.
  2'-Deoxy-5-hydroxymethylcytidine-5'-diphosphate => 2'-Deoxy-5-hydroxymethylcytidine-5'-triphosphate. 2'-Deoxy-5-hydroxymethylcytidine-5'-diphosphate + ATP <=> 2'-Deoxy-5-hydroxymethylcytidine-5'-triphosphate + ADP (R00139, EC 2.7.4.6). Catalysed by nucleoside-diphosphate kinase: NIES2098_56450.
  dCTP => dUTP. dCTP + H2O <=> dUTP + Ammonia (R02325, EC 3.5.4.13). Catalysed by dCTP deaminase: NIES2098_39800.
  CTP => dCTP. dCTP + Thioredoxin disulfide + H2O <=> CTP + Thioredoxin (R02022, EC 1.17.4.2). Catalysed by ribonucleotide reductase, class II: nrdJ.
  5-Methylcytosine => Thymine. 5-Methylcytosine + H2O <=> Thymine + Ammonia (R01411, EC 3.5.4.1). Catalysed by cytosine/creatinine deaminase: NIES2098_51750.
  3'-UMP => Uridine. 3'-UMP + H2O <=> Uridine + Orthophosphate (R01877, EC 3.1.3.6). Catalysed by 5'/3'-nucleotidase: NIES2098_50920, NIES2098_63720.
  3'-CMP => Cytidine. 3'-CMP + H2O <=> Cytidine + Orthophosphate (R02370, EC 3.1.3.6). Catalysed by 5'/3'-nucleotidase: NIES2098_50920, NIES2098_63720.

Modules complete in this genome
  Pyrimidine ribonucleotide biosynthesis, UMP => UDP/UTP,CDP/CTP (M00052)
